Organism: Setaria viridis
Source: MapMan bin assignment (PLAZA 5.0)

Genes assigned to this bin (1):
- LOC117836386 (eukaryotic translation initiation factor 3 subunit B)

MapMan bin: Protein biosynthesis > translation initiation > Pre-Initiation Complex (PIC) module > eIF3 mRNA-to-PIC binding complex > component eIF3b
Identifier: 17.4.1.3.2
Parent bin: Protein biosynthesis > translation initiation > Pre-Initiation Complex (PIC) module > eIF3 mRNA-to-PIC binding complex
